Organism: Defluviitoga tunisiensis, genome GCF_000953715.1 (Thermotogota); 4 of 8 orthologous groups of one pathway present.

- MET3, Sulfate adenylyltransferase small subunit (COG2046; EC 2.7.7.4): DTL3_RS06050 (WP_084217212.1, 389 aa)
  sulfate + ATP + H(+) = adenosine 5'-phosphosulfate + diphosphate
- CysC, Adenylylsulfate kinase (COG0529; EC 2.7.1.25): DTL3_RS06185 (WP_231853952.1, 201 aa)
  adenosine 5'-phosphosulfate + ATP = 3'-phosphoadenylyl sulfate + ADP + H(+)
- CysE, Serine acetyltransferase (COG1045; EC 2.3.1.30): DTL3_RS07760 (WP_045088220.1, 202 aa)
  L-serine + acetyl-CoA = O-acetyl-L-serine + CoA
- CysK, Cysteine synthase (COG0031; EC 2.5.1.47): DTL3_RS03785 (WP_045087595.1, 469 aa), DTL3_RS07765 (WP_045088221.1, 296 aa)
  O-acetyl-L-serine + hydrogen sulfide = L-cysteine + acetate
Not found in this genome: CysN (COG2895), CysH (COG0175), CysJ (COG0369), CysI (COG0155)

Pathway or system: Cysteine biosynthesis.
